Organism: Davidia involucrata
Source: MapMan bin assignment (PLAZA 5.0)

Genes assigned to this bin (2):
- Dinv24771
- Dinv30096

MapMan bin: Protein biosynthesis > organelle machinery > mitochondrial ribosome > large ribosomal subunit proteome > component mtRPL17
Identifier: 17.7.1.1.16
Parent bin: Protein biosynthesis > organelle machinery > mitochondrial ribosome > large ribosomal subunit proteome
